ZRSR2
Organism: Homo sapiens

Predicted complexes listed under this subunit:
1. ZRSR2 [hu.MAP2]
2. ZRSR2, CCDC97 [hu.MAP]
3. ZRSR2, SNRNP35, PDCD7, ZMAT5 [hu.MAP]
4. ZRSR2, SNRNP35, TTC33, ZMAT5 [hu.MAP]
5. ZRSR2, SNRNP35, CCDC97, ZMAT5 [hu.MAP]
6. ZRSR2, SNRNP35, SNRNP48, ZMAT5 [hu.MAP]
7. ZRSR2, SNRNP35, RNPC3, ZMAT5 [hu.MAP, hu.MAP2]
8. DENND4B, ZRSR2, SNRNP35, SNRNP48, PDCD7, RNPC3, ZMAT5 [hu.MAP2]
9. DENND4B, ZRSR2, SNRNP35, SNRNP48, TTC33, PDCD7, RNPC3, ZMAT5 [hu.MAP2]